FAD biosynthesis in Gossypium harknessii

Class: Cofactor biosynthesis. Proteins placed by automatic annotation (unreviewed entries).

Other members. Genes: Gohar_020778 (A0A7J9HYR1)
